One subsystem of EMBL GEMs Pseudoalteromonas atlantica T6c, a genome-scale metabolic model of Pseudoalteromonas atlantica T6c: 35 reactions and 28 genes.
The model file names no subsystems; reactions are grouped by the subsystem or pathway that their identifiers have in BiGG, VMH, KEGG or MetaCyc, so a group may be only a fragment of its pathway.

1. Arsenate reductase, EC 1.20.4.1
   Arsenate + 2 Reduced glutathione -> Arsenite + Oxidized glutathione + H2O  (cytosol)
   Genes: WP_011575271.1

2. Calcium / sodium antiporter (1:1)
   Calcium [cytosol] + Sodium [periplasm] <-> Sodium [cytosol] + Calcium [periplasm]
   Genes: WP_011573471.1

3. Chloride transport out via proton antiport (2:1) (periplasm)
   H+ [cytosol] + 2 Chloride [periplasm] -> 2 Chloride [cytosol] + H+ [periplasm]
   Genes: WP_011573455.1

4. Copper transport in via permease (no H+)
   Cu2+ [periplasm] -> Cu2+ [cytosol]
   Genes: WP_011574311.1

5. Fe-enterobactin transport via ABC system (periplasm), EC 3.6.3.34
   ATP [cytosol] + H2O [cytosol] + Fe-enterobactin [periplasm] -> ADP [cytosol] + Fe-enterobactin [cytosol] + H+ [cytosol] + Phosphate [cytosol]

6. Fe-enterobactin reduction (Fe(III)-unloading)
   2 Fe-enterobactin + Reduced riboflavin -> 2 Enterochelin + 2 Fe2+ + 2 H+ + Riboflavin  (cytosol)

7. Iron (Fe+2) transport out via proton antiport (periplasm)
   Fe2+ [cytosol] + H+ [periplasm] -> H+ [cytosol] + Fe2+ [periplasm]
   Genes: WP_011574904.1

8. Iron (II) transport via ABC system (periplasm)
   ATP [cytosol] + H2O [cytosol] + Fe2+ [periplasm] -> ADP [cytosol] + Fe2+ [cytosol] + H+ [cytosol] + Phosphate [cytosol]
   Genes: WP_011576394.1

9. Iron (II) transport in via proton symport (periplasm)
   Fe2+ [periplasm] + H+ [periplasm] -> Fe2+ [cytosol] + H+ [cytosol]
   Genes: WP_011576525.1

10. Iron (+2) transport in via permease (no H+)
   Fe2+ [periplasm] -> Fe2+ [cytosol]
   Genes: WP_011574311.1

11. Enterochelin transport (secretion periplasm)
   Enterochelin [periplasm] + H+ [periplasm] -> H+ [cytosol] + Enterochelin [extracellular space]
   Genes: WP_011573357.1 or WP_011575434.1

12. Ferrioxamine Fe III reduction and offloading
   Reduced riboflavin + 2 Ferrioxamine-B-fe -> 2 Fe2+ + 2 H+ + Riboflavin + 2 Ferrioxamine-B  (cytosol)

13. Magnesium (Mg+2) ABC transporter (ubtake, periplasm), EC 3.6.3.2
   ATP [cytosol] + H2O [cytosol] + Magnesium [periplasm] -> ADP [cytosol] + H+ [cytosol] + Magnesium [cytosol] + Phosphate [cytosol]
   Genes: WP_011573537.1 or WP_011576042.1

14. Molybdate transport via ABC system (periplasm), EC 3.6.3.29
   ATP [cytosol] + H2O [cytosol] + Molybdate [periplasm] -> ADP [cytosol] + H+ [cytosol] + Molybdate [cytosol] + Phosphate [cytosol]
   Genes: WP_011574957.1 and WP_041714411.1

15. Sodium proton antiporter (H:NA is 1.5) (periplasm)
   2 Sodium [cytosol] + 3 H+ [periplasm] -> 3 H+ [cytosol] + 2 Sodium [periplasm]
   Genes: WP_011575564.1

16. Sodium proton antiporter (H:NA is 2) (periplasm)
   Sodium [cytosol] + 2 H+ [periplasm] -> 2 H+ [cytosol] + Sodium [periplasm]
   Genes: WP_011576886.1

17. Sodium transport out via proton antiport (cytoplasm to periplasm)
   Sodium [cytosol] + H+ [periplasm] -> H+ [cytosol] + Sodium [periplasm]
   Genes: WP_011574222.1 or WP_011574795.1 or WP_011576941.1

18. Ammonia reversible transport (periplasm)
   Ammonium [periplasm] <-> Ammonium [cytosol]
   Genes: none (spontaneous)

19. Nickle (Ni+2) transport out via proton antiport (periplasm)
   Nickel [cytosol] + H+ [periplasm] -> H+ [cytosol] + Nickel [periplasm]
   Genes: WP_011574835.1 or WP_011574904.1 or WP_011575632.1 or WP_011576378.1

20. Nitrite transport in via proton symport, reversible (periplasm)
   H+ [periplasm] + Nitrite [periplasm] <-> H+ [cytosol] + Nitrite [cytosol]
   Genes: WP_011576778.1

21. Salmochelin S4 Fe III transport via ABC system periplasm
   ATP [cytosol] + H2O [cytosol] + Salmochelin-S4-Fe-III [periplasm] -> ADP [cytosol] + H+ [cytosol] + Phosphate [cytosol] + Salmochelin-S4-Fe-III [cytosol]

22. Salmochelin S4 Fe III reduction Fe III unloading
   Reduced riboflavin + 2 Salmochelin-S4-Fe-III -> 2 Fe2+ + 2 H+ + Riboflavin + 2 Salmochelin-S4  (cytosol)

23. Salmochelin S4 transport secretion periplasm
   H+ [periplasm] + Salmochelin-S4 [periplasm] -> H+ [cytosol] + Salmochelin-S4 [extracellular space]

24. Sulfate transport via ABC system (periplasm), EC 3.6.3.25
   ATP [cytosol] + H2O [cytosol] + Sulfate [periplasm] -> ADP [cytosol] + H+ [cytosol] + Phosphate [cytosol] + Sulfate [cytosol]

25. Thiosulfate transport via ABC system (periplasm), EC 3.6.3.25
   ATP [cytosol] + H2O [cytosol] + Thiosulfate [periplasm] -> ADP [cytosol] + H+ [cytosol] + Phosphate [cytosol] + Thiosulfate [cytosol]

26. Cadmium (Cd+2) transport out via proton antiport (periplasm)
   Cadmium [cytosol] + H+ [periplasm] -> H+ [cytosol] + Cadmium [periplasm]
   Genes: WP_011574835.1 or WP_011574904.1 or WP_011575632.1 or WP_011576378.1

27. Cadmium (+2) transport in via permease (no H+)
   Cadmium [periplasm] -> Cadmium [cytosol]
   Genes: WP_011574311.1

28. Cobalt (Co+2) transport out via proton antiport (periplasm)
   Co2+ [cytosol] + H+ [periplasm] -> H+ [cytosol] + Co2+ [periplasm]
   Genes: WP_011574835.1 or WP_011574904.1 or WP_011575632.1 or WP_011576378.1

29. Cobalt transport in via permease (no H+)
   Co2+ [periplasm] -> Co2+ [cytosol]
   Genes: WP_011574311.1

30. Potassium transport in via proton symport (periplasm)
   H+ [periplasm] + Potassium [periplasm] -> H+ [cytosol] + Potassium [cytosol]
   Genes: WP_006994880.1 or (WP_006993683.1 and WP_006994880.1) or (WP_006994880.1 and WP_011572967.1) or (WP_006993683.1 and WP_006994880.1 and WP_011572967.1)

31. Potassium transport out via proton antiport (periplasm)
   Potassium [cytosol] + H+ [periplasm] -> H+ [cytosol] + Potassium [periplasm]
   Genes: WP_011574026.1 or WP_011574120.1 or WP_011575082.1 or WP_011576941.1

32. Manganese (Mn+2) transport out via proton antiport (periplasm)
   Mn2+ [cytosol] + H+ [periplasm] -> H+ [cytosol] + Mn2+ [periplasm]
   Genes: WP_011574835.1 or WP_011574904.1 or WP_011575632.1 or WP_011576378.1

33. Manganese transport in via permease (no H+)
   Mn2+ [periplasm] -> Mn2+ [cytosol]
   Genes: WP_011574311.1

34. Zinc (Zn+2) transport out via proton antiport (periplasm)
   Zinc [cytosol] + H+ [periplasm] -> H+ [cytosol] + Zinc [periplasm]
   Genes: WP_011574835.1 or WP_011574904.1 or WP_011575632.1 or WP_011576378.1

35. Zinc transport in via permease (no H+)
   Zinc [periplasm] -> Zinc [cytosol]
   Genes: WP_011574311.1

Subsystem: Inorganic Ion Transport and Metabolism